Coenzyme metabolism > chlorophyll metabolism > chlorophyll homeostasis > regulatory factor (BCM)
Setaria italica, MapMan bin assignment (PLAZA 5.0)

Identifier: 7.13.3.1
Parent bin: Coenzyme metabolism > chlorophyll metabolism > chlorophyll homeostasis

Genes assigned to this bin (1):
- Seita.7G166400
